Target: Pom121l2
Organism: Rattus norvegicus (translated from human by orthology)
Evidence: text mining, prediction, high-throughput screens or automatic expansion of pathway diagrams; not curated as such by hand
Identifier: D3ZGH9

Text-mined or predicted regulation:
- Transcription factors without a cited paper, each regulates transcription of Pom121l2: A0A8I5ZMQ8, Esr1, Ets1, Fos, Foxa1, Hnf4a, Mitf, Zfp263 [PAZAR, DoRothEA confidence D]; A6JX14, Adnp, Brf2, Tbp [ReMap, DoRothEA confidence D]